Pathway: Glycosaminoglycan biosynthesis - keratan sulfate - Trichomycterus rosablanca
KEGG pathway trn00533
Organism: Trichomycterus rosablanca (Eukaryotes > Animals > Fishes > Siluriformes)
Derived from the reference map by orthology, which does not show that the pathway is active here.
Class: Metabolism > Glycan biosynthesis and metabolism

## Genes
- fut8b (134320347): glycoprotein 6-alpha-L-fucosyltransferase [K00717; EC 2.4.1.68]
- fut8a (134325225): glycoprotein 6-alpha-L-fucosyltransferase [K00717; EC 2.4.1.68]
- 134318716: N-acetyllactosaminide beta-1,3-N-acetylglucosaminyltransferase [K00741; EC 2.4.1.149]
- 134318986: N-acetyllactosaminide beta-1,3-N-acetylglucosaminyltransferase [K00741; EC 2.4.1.149]
- b3gnt2b (134325365): N-acetyllactosaminide beta-1,3-N-acetylglucosaminyltransferase [K00741; EC 2.4.1.149]
- b3gnt2a (134328764): N-acetyllactosaminide beta-1,3-N-acetylglucosaminyltransferase [K00741; EC 2.4.1.149]
- si:dkey-175m17.6 (134330524): N-acetyllactosaminide beta-1,3-N-acetylglucosaminyltransferase [K00741; EC 2.4.1.149]
- 134302679: beta-galactoside alpha-2,3-sialyltransferase (sialyltransferase 4A) [K00780; EC 2.4.3.2, 2.4.3.4]
- st3gal3b (134302445): N-acetyllactosaminide alpha-2,3-sialyltransferase (sialyltransferase 6) [K00781; EC 2.4.3.6]
- st3gal3a (134316811): N-acetyllactosaminide alpha-2,3-sialyltransferase (sialyltransferase 6) [K00781; EC 2.4.3.6]
- chst1 (134319130): keratan sulfate 6-sulfotransferase 1 [K01022; EC 2.8.2.21]
- si:ch73-62b13.1 (134322943): keratan sulfate 6-sulfotransferase 1 [K01022; EC 2.8.2.21]
- 134323054: keratan sulfate 6-sulfotransferase 1 [K01022; EC 2.8.2.21]
- st3gal2 (134323239): beta-galactoside alpha-2,3-sialyltransferase (sialyltransferase 4B) [K03368; EC 2.4.3.2, 2.4.3.4]
- chst2b (134310431): carbohydrate 6-sulfotransferase 2 [K04745; EC 2.8.2.-]
- chst2a (134311319): carbohydrate 6-sulfotransferase 2 [K04745; EC 2.8.2.-]
- b4galt1 (134326046): beta-1,4-galactosyltransferase 1 [K07966; EC 2.4.1.22, 2.4.1.90, 2.4.1.38, 2.4.1.-]
- b4galt1l (134335804): beta-1,4-galactosyltransferase 1 [K07966; EC 2.4.1.22, 2.4.1.90, 2.4.1.38, 2.4.1.-]
- b4galt2 (134312178): beta-1,4-galactosyltransferase 2 [K07967; EC 2.4.1.22, 2.4.1.90, 2.4.1.38, 2.4.1.-]
- si:dkey-199f5.8 (134300998): beta-1,4-galactosyltransferase 3 [K07968; EC 2.4.1.90, 2.4.1.38, 2.4.1.-]
- b4galt3 (134333187): beta-1,4-galactosyltransferase 3 [K07968; EC 2.4.1.90, 2.4.1.38, 2.4.1.-]
- b4galt4 (134303162): beta-1,4-galactosyltransferase 4 [K07969; EC 2.4.1.90, 2.4.1.275, 2.4.1.-]
- b3gnt7l (134318258): beta-1,3-N-acetylglucosaminyltransferase 7 [K09664; EC 2.4.1.-]
- b3gnt7 (134331596): beta-1,3-N-acetylglucosaminyltransferase 7 [K09664; EC 2.4.1.-]
- chst6 (134319636): carbohydrate 6-sulfotransferase 6 [K09671; EC 2.8.2.-]
